Glycolysis in Pediococcus argentinicus

Class: Carbohydrate degradation. Proteins placed by automatic annotation (unreviewed entries).

Sub-pathway: D-glyceraldehyde 3-phosphate and glycerone phosphate from D-glucose
Step 2 of 4: glucose-6-phosphate isomerase (EC 5.3.1.9). Genes: pgi (IV88_GL000682, A0A0R2NGC5)
  alpha-D-glucose 6-phosphate = beta-D-fructose 6-phosphate [RHEA:11816]
Step 3 of 4: 6-phosphofructokinase (EC 2.7.1.11). Genes: pfkA (IV88_GL000058, A0A0R2NKF3)
  beta-D-fructose 6-phosphate + ATP = beta-D-fructose 1,6-bisphosphate + ADP + H(+) [RHEA:16109]

Sub-pathway: D-glyceraldehyde 3-phosphate from glycerone phosphate
Step 1 of 1: triose-phosphate isomerase (EC 5.3.1.1). Genes: tpiA (IV88_GL001034, A0A0R2NJV6)
  D-glyceraldehyde 3-phosphate = dihydroxyacetone phosphate [RHEA:18585]

Sub-pathway: pyruvate from D-glyceraldehyde 3-phosphate
Step 2 of 5: phosphoglycerate kinase (EC 2.7.2.3). Genes: pgk (IV88_GL001033, A0A0R2NBF1)
  (2R)-3-phosphoglycerate + ATP = (2R)-3-phospho-glyceroyl phosphate + ADP [RHEA:14801]
Step 3 of 5: phosphoglycerate mutase (2,3-diphosphoglycerate-dependent) (EC 5.4.2.11); phosphoglycerate mutase (2,3-diphosphoglycerate-independent) (EC 5.4.2.12). Genes: gpmA (IV88_GL001182, A0A0R2NAF0), gpmA (IV88_GL001566, A0A0R2NMA3)
  (2R)-2-phosphoglycerate = (2R)-3-phosphoglycerate [RHEA:15901]
Step 4 of 5: phosphopyruvate hydratase (EC 4.2.1.11). Genes: eno (IV88_GL001035, A0A0R2NF42), eno (IV88_GL000588, A0A0R2NNX3)
  (2R)-2-phosphoglycerate = phosphoenolpyruvate + H2O [RHEA:10164]
Step 5 of 5: pyruvate kinase (EC 2.7.1.40). Genes: IV88_GL000059 (A0A0R2NN62)
  pyruvate + ATP = phosphoenolpyruvate + ADP + H(+) [RHEA:18157]
